UDP-alpha-D-xylose biosynthesis in Trichinella nativa

Class: Nucleotide-sugar biosynthesis. Proteins placed by automatic annotation (unreviewed entries).

Sub-pathway: UDP-alpha-D-xylose from UDP-alpha-D-glucuronate
Step 1 of 1: UDP-glucuronate decarboxylase (EC 4.1.1.35). Genes: UXS1 (T02_8779, A0A0V1LDZ9)
  UDP-alpha-D-glucuronate + H(+) = UDP-alpha-D-xylose + CO2 [RHEA:23916]
